Benzoate degradation - Pectobacterium aroidearum
KEGG pathway pari00362
Organism: Pectobacterium aroidearum (Prokaryotes > Bacteria > Enterobacteria > Pectobacterium)
Genes are placed on KEGG's reference pathway by orthology. The organism may not use every step.
Class: Metabolism > Xenobiotics biodegradation and metabolism

Reactions
Cyclohexane-1-carboxylate => trans-4-Hydroxycyclohexanecarboxylate. Cyclohexane-1-carboxylate + 2 Reduced ferredoxin + Oxygen + 2 H+ <=> trans-4-Hydroxycyclohexanecarboxylate + 2 Oxidized ferredoxin + H2O (R13327, EC 1.14.15.40). Catalysed by ferredoxin, 2Fe-2S: fdx (I2D83_06535).
2-Hydroxymuconate <=> gamma-Oxalocrotonate (R03966, EC 5.3.2.6). Catalysed by 4-oxalocrotonate tautomerase: pptA (I2D83_11155), I2D83_18090.
3-Oxoadipyl-CoA => Succinyl-CoA + Acetyl-CoA. Succinyl-CoA + Acetyl-CoA <=> CoA + 3-Oxoadipyl-CoA (R00829, EC 2.3.1.16). Catalysed by acetyl-CoA acyltransferase: fadI (I2D83_07315), fadA (I2D83_20960).
3-Carboxy-cis,cis-muconate => 2-Carboxy-2,5-dihydro-5-oxofuran-2-acetate. 2-Carboxy-2,5-dihydro-5-oxofuran-2-acetate <=> 3-Carboxy-cis,cis-muconate (R03307, EC 5.5.1.2). Catalysed by 3-carboxy-cis,cis-muconate cycloisomerase: pcaB (I2D83_08430).
3-Hydroxypimeloyl-CoA => 3-Oxopimeloyl-CoA. 3-Hydroxypimeloyl-CoA + NAD+ <=> 3-Oxopimeloyl-CoA + NADH + H+ (R05305, EC 1.1.1.35). Catalysed by 3-hydroxyacyl-CoA dehydrogenase / enoyl-CoA hydratase / 3-hydroxybutyryl-CoA epimerase: fadJ (I2D83_07320); 3-hydroxyacyl-CoA dehydrogenase / enoyl-CoA hydratase / 3-hydroxybutyryl-CoA epimerase / enoyl-CoA isomerase: fadB (I2D83_20955).
3-Oxopimeloyl-CoA => Glutaryl-CoA. 3-Oxopimeloyl-CoA + CoA <=> Glutaryl-CoA + Acetyl-CoA (R05586, EC 2.3.1.16). Catalysed by acetyl-CoA acyltransferase: fadI, fadA.
Crotonoyl-CoA => (S)-3-Hydroxybutanoyl-CoA. (S)-3-Hydroxybutanoyl-CoA <=> Crotonoyl-CoA + H2O (R03026, EC 4.2.1.17). Catalysed by 3-hydroxyacyl-CoA dehydrogenase / enoyl-CoA hydratase / 3-hydroxybutyryl-CoA epimerase: fadJ; 3-hydroxyacyl-CoA dehydrogenase / enoyl-CoA hydratase / 3-hydroxybutyryl-CoA epimerase / enoyl-CoA isomerase: fadB.
Acetoacetyl-CoA => Acetyl-CoA. 2 Acetyl-CoA <=> CoA + Acetoacetyl-CoA (R00238, EC 2.3.1.16, 2.3.1.9). Catalysed by acetyl-CoA C-acetyltransferase: I2D83_16250; acetyl-CoA acyltransferase: fadI, fadA.
